Organism: Pseudohalioglobus sediminis. Proteins placed by automatic annotation (unreviewed entries).

Sub-pathway: 1-deoxy-D-xylulose 5-phosphate from D-glyceraldehyde 3-phosphate and pyruvate
Step 1 of 1: 1-deoxy-D-xylulose-5-phosphate synthase (EC 2.2.1.7). Genes: dxs (F0M18_16620, A0A5B0WSK6)
  D-glyceraldehyde 3-phosphate + pyruvate + H(+) = 1-deoxy-D-xylulose 5-phosphate + CO2 [RHEA:12605]

Pathway: 1-deoxy-D-xylulose 5-phosphate biosynthesis (metabolic intermediate biosynthesis) in Pseudohalioglobus sediminis.
